AMP biosynthesis via de novo pathway in Clavibacter lycopersici

Class: Purine metabolism. Proteins placed by automatic annotation (unreviewed entries).

Sub-pathway: AMP from IMP
Step 1 of 2: adenylosuccinate synthase (EC 6.3.4.4). Genes: purA (DZG00_08655, A0A399T8I9)
  IMP + L-aspartate + GTP = N(6)-(1,2-dicarboxyethyl)-AMP + GDP + phosphate + 2 H(+) [RHEA:15753]
